Regulon: Glyma.02G141000 targets
Species: Glycine max
Database: PlantRegMap
Method: promoter motif matches that lie in conserved elements or pass the FunTFBS conservation filter

Targets with a functional binding site (FunTFBS) (39):
Glyma.01G172100, Glyma.02G126200, Glyma.03G009300, Glyma.04G176400, Glyma.07G099800, Glyma.08G337000, Glyma.09G047800, Glyma.09G058500, Glyma.09G130900, Glyma.09G179100, Glyma.09G229200, Glyma.10G010400, Glyma.10G045300, Glyma.10G173600, Glyma.11G060700, Glyma.12G017900, Glyma.12G051900, Glyma.12G052000, Glyma.12G063100, Glyma.12G104100, Glyma.12G176100, Glyma.12G209800, Glyma.13G104600, Glyma.13G326200, Glyma.13G338300,
Glyma.14G034700, Glyma.14G105800, Glyma.15G001800, Glyma.15G155200, Glyma.16G035200, Glyma.16G161000, Glyma.16G167200, Glyma.16G212400, Glyma.17G057100, Glyma.18G040500, Glyma.18G118400, Glyma.18G238200, Glyma.20G053600, Glyma.20G114400

Targets with a motif in a conserved element (124):
Glyma.07G122800, Glyma.18G272100, Glyma.01G167200, Glyma.17G217000, Glyma.17G232900, Glyma.13G052400, Glyma.02G194400, Glyma.01G135600, Glyma.01G140100, Glyma.14G068300, Glyma.05G176900, Glyma.08G181400, Glyma.02G270600, Glyma.20G163800, Glyma.06G218800, Glyma.15G006700, Glyma.01G180100, Glyma.02G236400, Glyma.06G113900, Glyma.18G023000, Glyma.18G180400, Glyma.10G242700, Glyma.14G094400, Glyma.07G153800, Glyma.10G130800,
Glyma.17G210200, Glyma.16G147800, Glyma.10G011000, Glyma.07G254100, Glyma.U029600, Glyma.11G131100, Glyma.17G166200, Glyma.15G014700, Glyma.19G247600, Glyma.02G081800, Glyma.01G174700, Glyma.14G110700, Glyma.04G229900, Glyma.11G063800, Glyma.03G264100, Glyma.04G214700, Glyma.08G044400, Glyma.03G186400, Glyma.07G270800, Glyma.15G121000, Glyma.18G094500, Glyma.14G153800, Glyma.01G180400, Glyma.09G027700, Glyma.07G229700,
Glyma.01G128100, Glyma.06G290200, Glyma.06G141800, Glyma.11G071100, Glyma.05G195000, Glyma.20G012900, Glyma.13G157400, Glyma.13G209100, Glyma.05G238100, Glyma.20G188000, Glyma.02G200800, Glyma.14G094500, Glyma.02G094500, Glyma.12G116800, Glyma.10G124500, Glyma.16G196400, Glyma.10G036300, Glyma.13G103100, Glyma.07G103900, Glyma.16G213300, Glyma.18G186100, Glyma.01G098200, Glyma.08G012300, Glyma.06G215200, Glyma.18G054100,
Glyma.11G108200, Glyma.07G218200, Glyma.02G029400, Glyma.01G019300, Glyma.14G040000, Glyma.01G036600, Glyma.11G139500, Glyma.02G061300, Glyma.17G054300, Glyma.U028900, Glyma.17G052400, Glyma.13G101800, Glyma.04G171100, Glyma.13G308000, Glyma.11G065500, Glyma.11G094800, Glyma.19G057400, Glyma.13G254800, Glyma.02G009800, Glyma.15G266500, Glyma.18G106500, Glyma.05G119700, Glyma.17G009700, Glyma.20G081500, Glyma.14G006500,
Glyma.01G150500, Glyma.05G094500, Glyma.13G316300, Glyma.07G168600, Glyma.13G102000, Glyma.05G205400, Glyma.08G309600, Glyma.18G204800, Glyma.02G058100, Glyma.02G248200, Glyma.18G011200, Glyma.13G100600, Glyma.16G206900, Glyma.16G101700, Glyma.02G306600, Glyma.17G229100, Glyma.09G042600, Glyma.08G168100, Glyma.12G181700, Glyma.08G211000, Glyma.10G083100, Glyma.15G032600, Glyma.09G156200, Glyma.13G251500
